Organism: Mucilaginibacter frigoritolerans. Proteins placed by automatic annotation (unreviewed entries).

Sub-pathway: alpha-ribazole from 5,6-dimethylbenzimidazole
Step 1 of 2: nicotinate-nucleotide--dimethylbenzimidazole phosphoribosyltransferase (EC 2.4.2.21). Genes: cobT (JN11_02147, A0A562U663)
  5,6-dimethylbenzimidazole + nicotinate beta-D-ribonucleotide = alpha-ribazole 5'-phosphate + nicotinate + H(+) [RHEA:11196]

Pathway: alpha-ribazole biosynthesis (nucleoside biosynthesis) in Mucilaginibacter frigoritolerans.
